Organism: Oryza sativa ssp. indica
Source: MapMan bin assignment (PLAZA 5.0)

Genes assigned to this bin (2):
- OsR498G0612778200.01
- OsR498G0509933500.01

MapMan bin: Lipid metabolism > glycerolipid biosynthesis > triacylglycerol > acyl-CoA:diacylglycerol acyltransferase activities > acyl-CoA:diacylglycerol acyltransferase (DGAT1)
Identifier: 5.2.3.1.1
Parent bin: Lipid metabolism > glycerolipid biosynthesis > triacylglycerol > acyl-CoA:diacylglycerol acyltransferase activities
